Pathway: Pentose and glucuronate interconversions - Streptomyces phaeolivaceus
KEGG pathway sphv00040
Organism: Streptomyces phaeolivaceus (Prokaryotes > Bacteria > Actinomycetota > Streptomyces)
Projected from a reference pathway through KEGG orthologs, so not all of it need apply to this organism.
Class: Metabolism > Carbohydrate metabolism

Reactions:
* UDP-glucose <=> UDP-glucuronate. UDP-glucose + H2O + 2 NAD+ <=> UDP-glucuronate + 2 NADH + 2 H+ (R00286, EC 1.1.1.22). Catalysed by UDPglucose 6-dehydrogenase: F9278_00750, F9278_18710, F9278_34340.
* D-Xylulose <=> D-Xylulose 5-phosphate. ATP + D-Xylulose <=> ADP + D-Xylulose 5-phosphate (R01639, EC 2.7.1.17). Catalysed by xylulokinase: xylB (F9278_04800), F9278_13325.
* Pectin => Pectate. Pectin + n H2O <=> n Methanol + Pectate (R02362, EC 3.1.1.11). Catalysed by pectinesterase: F9278_05490, F9278_09445, F9278_09450.
* D-Glucose 1-phosphate => UDP-glucose. UTP + D-Glucose 1-phosphate <=> Diphosphate + UDP-glucose (R00289, EC 2.7.7.9). Catalysed by UTP--glucose-1-phosphate uridylyltransferase: F9278_01335, galU (F9278_19560).
* L-Xylulose <=> L-Xylulose 1-phosphate. ATP + L-Xylulose <=> ADP + L-Xylulose 1-phosphate (R01902, EC 2.7.1.5). Catalysed by rhamnulokinase: F9278_43015.
* L-Xylulose <=> L-Lyxose (R01906, EC 5.3.1.-). Catalysed by L-rhamnose isomerase / sugar isomerase: rhaI (F9278_43025).
* D-Xylose <=> D-Xylulose (R01432, EC 5.3.1.5). Catalysed by xylose isomerase: xylA (F9278_04795).
* Xylitol => D-Xylose. Xylitol + Oxygen <=> D-Xylose + Hydrogen peroxide (R07152, EC 1.1.3.41). Catalysed by alditol oxidase: F9278_38515.
* Pectate => 4-(4-Deoxy-alpha-D-gluc-4-enuronosyl)-D-galacturonate. Pectate <=> 4-(4-Deoxy-alpha-D-gluc-4-enuronosyl)-D-galacturonate + Pectate (R02361, EC 4.2.2.2). Catalysed by pectate lyase: F9278_03730, F9278_09455, F9278_09490, F9278_24655; pectate lyase: F9278_03735, F9278_09420.
* D-Ribulose 5-phosphate <=> D-Xylulose 5-phosphate (R01529, EC 5.1.3.1). Catalysed by ribulose-phosphate 3-epimerase: rpe (F9278_06820).
* D-Ribulose 1-phosphate <=> Glycerone phosphate + Glycolaldehyde (R12696, EC 4.1.2.17). Catalysed by L-fuculose-phosphate aldolase: F9278_09205.
